Organism: Ralstonia pseudosolanacearum GMI1000, genome GCF_000009125.1 (Betaproteobacteria); 11 of 11 orthologous groups of one pathway present.

- MurA, UDP-N-acetylglucosamine enolpyruvyl transferase (COG0766; EC 2.5.1.7): RS_RS14800 (WP_011002858.1, 421 aa)
  phosphoenolpyruvate + UDP-N-acetyl-alpha-D-glucosamine = UDP-N-acetyl-3-O-(1-carboxyvinyl)-alpha-D-glucosamine + phosphate
- MurB, UDP-N-acetylmuramate dehydrogenase (COG0812; 1.3.1.98): RS_RS12785 (WP_011002465.1, 342 aa)
  UDP-N-acetyl-alpha-D-muramate + NADP(+) = UDP-N-acetyl-3-O-(1-carboxyvinyl)-alpha-D-glucosamine + NADPH + H(+)
- MurC, UDP-N-acetylmuramate-alanine ligase (COG0773; EC 6.3.2.8): RS_RS13915 (WP_011002689.1, 461 aa), RS_RS14220 (WP_011002749.1, 483 aa)
  UDP-N-acetyl-alpha-D-muramate + L-alanine + ATP = UDP-N-acetyl-alpha-D-muramoyl-L-alanine + ADP + phosphate + H(+)
- MurD, UDP-N-acetylmuramoylalanine-D-glutamate ligase (COG0771; EC 6.3.2.9): RS_RS14235 (WP_011002752.1, 499 aa)
  UDP-N-acetyl-alpha-D-muramoyl-L-alanine + D-glutamate + ATP = UDP-N-acetyl-alpha-D-muramoyl-L-alanyl-D-glutamate + ADP + phosphate + H(+)
- MurE, UDP-N-acetylmuramyl tripeptide synthase (COG0769; EC 6.3.2.13): RS_RS14250 (WP_011002755.1, 514 aa)
  UDP-N-acetyl-alpha-D-muramoyl-L-alanyl-D-glutamate + meso-2,6-diaminopimelate + ATP = UDP-N-acetyl-alpha-D-muramoyl-L-alanyl-gamma-D-glutamyl-meso-2,6-diaminopimelate + ADP + phosphate + H(+)
- MurF, UDP-N-acetylmuramyl pentapeptide synthase (COG0770; EC 6.3.2.10): RS_RS14245 (WP_011002754.1, 482 aa)
  UDP-N-acetyl-alpha-D-muramoyl-L-alanyl-gamma-D-glutamyl-L-lysine + D-alanyl-D-alanine + ATP = UDP-N-acetyl-alpha-D-muramoyl-L-alanyl-gamma-D-glutamyl-L-lysyl-D-alanyl-D-alanine + ADP + phosphate + H(+)
- Rfe, UDP-N-acetylmuramyl pentapeptide phosphotransferase/UDP-N-acetylglucosamine-1-phosphate transferase (COG0472; EC 2.7.8.13): RS_RS03465 (WP_011000644.1, 373 aa), RS_RS14240 (WP_011002753.1, 389 aa)
  UDP-N-acetyl-alpha-D-muramoyl-L-alanyl-gamma-D-glutamyl-L-lysyl-D-alanyl-D-alanine + di-trans,octa-cis-undecaprenyl phosphate = Mur2Ac(oyl-L-Ala-gamma-D-Glu-L-Lys-D-Ala-D-Ala)-di-trans,octa-cis-undecaprenyl diphosphate + UMP
- MurG, UDP-N-acetylglucosamine:LPS N-acetylglucosamine transferase (COG0707; EC 2.4.1.227): RS_RS14225 (WP_011002750.1, 365 aa)
  Mur2Ac(oyl-L-Ala-gamma-D-Glu-L-Lys-D-Ala-D-Ala)-di-trans,octa-cis-undecaprenyl diphosphate + UDP-N-acetyl-alpha-D-glucosamine = beta-D-GlcNAc-(1->4)-Mur2Ac(oyl-L-Ala-gamma-D-Glu-L-Lys-D-Ala-D-Ala)-di-trans,octa-cis-undecaprenyl diphosphate + UDP + H(+)
- MurI, Glutamate racemase (COG0796; EC 5.1.1.3): RS_RS09835 (WP_011001893.1, 277 aa)
  L-glutamate = D-glutamate
- DdlA, D-alanine-D-alanine ligase (COG1181; EC 6.3.2.4): RS_RS14215 (WP_011002748.1, 331 aa)
  2 D-alanine + ATP = D-alanyl-D-alanine + ADP + phosphate + H(+)
- Alr, Alanine racemase (COG0787; EC 5.1.1.1): RS_RS06875 (WP_011001320.1, 375 aa)
  L-alanine = D-alanine

Pathway or system: Mureine biosynthesis.
